Glycerol degradation via glycerol kinase pathway in Acinetobacter pragensis

Class: Polyol metabolism. Proteins placed by automatic annotation (unreviewed entries).

Sub-pathway: sn-glycerol 3-phosphate from glycerol
Step 1 of 1: glycerol kinase (EC 2.7.1.30). Genes: glpK (AZH43_14755, A0A151XZZ2)
  glycerol + ATP = sn-glycerol 3-phosphate + ADP + H(+) [RHEA:21644]
